Organism: Yokenella regensburgei W13, genome GCF_012109195.1 (Gammaproteobacteria); 10 of 12 orthologous groups of one pathway present.

- RlmE, 23S rRNA U2552 (ribose-2'-O)-methylase RlmE/FtsJ (COG0293; EC 2.1.1.166): HEC60_RS15370 (WP_006818122.1, 208 aa)
- RlmF, 23S rRNA A1618 N6-methylase RlmF (COG3129; EC 2.1.1.181): HEC60_RS01130 (WP_167808523.1, 308 aa)
- RlmH, 23S rRNA pseudoU1915 N3-methylase RlmH (COG1576; EC 2.1.1.177): HEC60_RS00435 (WP_006819013.1, 155 aa)
- RlmJ, 23S rRNA A2030 N6-methylase RlmJ (COG2961; EC 2.1.1.266): HEC60_RS16810 (WP_167809635.1, 280 aa)
- RlmK, 23S rRNA G2069 N7-methylase RlmK or C1962 C5-methylase RlmI (COG1092; EC 2.1.1.264): HEC60_RS01875 (WP_006819347.1, 702 aa), HEC60_RS01970 (WP_167808572.1, 403 aa)
- RlmL, 23S rRNA G2445 N2-methylase RlmL (COG0116; EC 2.1.1.173): HEC60_RS01875 (WP_006819347.1, 702 aa)
- RlmM, 23S rRNA C2498 (ribose-2'-O)-methylase RlmM (COG2933; EC 2.1.1.186): HEC60_RS13630 (WP_006818479.1, 366 aa)
- RlmN, 23S rRNA A2503 and tRNA A37 adenine C2-methylase RlmN (COG0820; EC 2.1.1.192): HEC60_RS11900 (WP_006821164.1, 388 aa)
- RlhA, 23S rRNA C2501 and tRNA U34 5'-hydroxylation protein RlhA/YrrN/YrrO (COG0826): HEC60_RS05385 (WP_167808881.1, 654 aa), HEC60_RS10045 (WP_006820785.1, 453 aa), HEC60_RS15245 (WP_006818144.1, 331 aa), HEC60_RS15250 (WP_167809580.1, 292 aa)
- RluA, 23S rRNA- or tRNA-specific pseudouridine synthase RluA (COG0564; EC 5.4.99.28;EC 5.4.99.29): HEC60_RS02760 (WP_006819478.1, 317 aa), HEC60_RS12275 (WP_006817505.1, 326 aa), HEC60_RS13590 (WP_006818487.1, 260 aa), HEC60_RS21475 (WP_167809896.1, 219 aa)
Not found in this genome: MrnC (COG1939), YhaM (COG3481)

Pathway or system: 23S rRNA modification.
